Na+-translocating Fd:NADH oxidoreductase in Anaeromyxobacter dehalogenans 2CP-1

Genome GCF_000022145.1 (Myxococcota); 1 of 6 orthologous groups present.

- RnfG, Na+-translocating ferredoxin:NAD+ oxidoreductase RNF, RnfG subunit (COG4659; EC 7.2.1.2): A2CP1_RS12000 (WP_012633533.1, 184 aa)
  2 reduced [2Fe-2S]-[ferredoxin] + Na(+)(in) + NAD(+) + H(+) = 2 oxidized [2Fe-2S]-[ferredoxin] + Na(+)(out) + NADH
Not found in this genome: RnfA (COG4657), RnfB (COG2878), RnfC (COG4656), RnfD (COG4658), RnfE (COG4660)
